FAD biosynthesis in Ficedula albicollis

Class: Cofactor biosynthesis. Proteins placed by automatic annotation (unreviewed entries).

Sub-pathway: FAD from FMN
Step 1 of 1: FAD synthase (EC 2.7.7.2). Genes: FLAD1 (U3JEW7)
  FMN + ATP + H(+) = FAD + diphosphate [RHEA:17237]
